Organism: Aspergillus luchuensis. Proteins placed by automatic annotation (unreviewed entries).

Sub-pathway: L-kynurenine from L-tryptophan
Step 2 of 2: arylformamidase (EC 3.5.1.9). Genes: AKAW2_30806S (A0A146FU54)
  N-formyl-L-kynurenine + H2O = L-kynurenine + formate + H(+) [RHEA:13009]

Pathway: L-tryptophan degradation via kynurenine pathway (amino-acid degradation) in Aspergillus luchuensis.
